2-carboxy-1,4-naphthoquinol biosynthesis

Organism: Spirodela polyrhiza
Source: SpirodelaCyc enzyme list, placed on PMN pathways by enzyme name (computationally predicted pathway/genome database)

Identifier: PWY-5837
Pathway class: 1,4-Dihydroxy-2-Naphthoate Biosynthesis
Part of: superpathway of phylloquinol biosynthesis
Linked pathways: 1,4-dihydroxy-2-naphthoate -> demethylmenaquinol-8 biosynthesis I
Evidence in the reference record: experimental

Summary (from the reference record of this pathway):
2-carboxy-1,4-naphthoquinol is a branch point metabolite leading to the biosynthesis of menaquinone (vitamin K2, in bacteria), phylloquinone (vitamin K1 in plants), and many plant pigments, including some two-ring naphthoquinones (such as lawsone and juglone) and the three-ring anthraquinones (such as alizarin and munjistin). These pigments are mostly found in Rubiaceae, where at least some of them are phytoalexins involved in plant defense. Many of these pigments were used as dyes since the early human history. The benzenoid ring (or A ring) of 1,4-dihydroxy-2-naphthoate is derived from chorismate, derived via the shikimate pathway. The quinone ring (or B ring) is formed by addition of 2-oxoglutarate.

Reactions in order:
1. chorismate => isochorismate (EC 5.4.4.2; ISOCHORSYN-RXN)
   enzyme: isochorismate synthase, encoded by SPIPO8G0033400
2. H+ + isochorismate + 2-oxoglutarate => (1R,2S,5S,6S)-2-succinyl-5-enolpyruvyl-6-hydroxycyclohex-3-ene-1-carboxylate + CO2 (EC 2.2.1.9; 2.5.1.64-RXN)
   enzyme: 2-succinyl-5-enolpyruvyl-6-hydroxy-3-cyclohexene-1-carboxylate synthase, encoded by SPIPO12G0014500, SPIPO12G0014400
3. (1R,2S,5S,6S)-2-succinyl-5-enolpyruvyl-6-hydroxycyclohex-3-ene-1-carboxylate => (1R,6R)-6-hydroxy-2-succinylcyclohexa-2,4-diene-1-carboxylate + pyruvate (EC 4.2.99.20; RXN-9310)
   enzyme: (1R,6R)-2-succinyl-6-hydroxy-2,4-cyclohexadiene-1-carboxylate synthase, encoded by SPIPO12G0014500, SPIPO12G0014400
4. (1R,6R)-6-hydroxy-2-succinylcyclohexa-2,4-diene-1-carboxylate => 2-succinylbenzoate + H2O (EC 4.2.1.113; O-SUCCINYLBENZOATE-COA-SYN-RXN)
   enzyme: o-succinylbenzoate synthase, encoded by SPIPO12G0014500, SPIPO12G0014400
5. 2-succinylbenzoate + coenzyme A + ATP => 4-(2'-carboxyphenyl)-4-oxobutyryl-CoA + AMP + diphosphate (EC 6.2.1.26; O-SUCCINYLBENZOATE-COA-LIG-RXN)
   no enzyme is linked to this step in the database
6. H+ + 4-(2'-carboxyphenyl)-4-oxobutyryl-CoA => 1,4-dihydroxy-2-naphthoyl-CoA + H2O (EC 4.1.3.36; NAPHTHOATE-SYN-RXN)
   enzyme: 1,4-dihydroxy-2-naphthoyl-CoA synthase, encoded by SPIPO18G0023200
7. 1,4-dihydroxy-2-naphthoyl-CoA + H2O => H+ + 1,4-dihydroxy-2-naphthoate + coenzyme A (EC 3.1.2.28; RXN-9311)
   enzyme: 1,4-dihydroxy-2-naphthoyl-CoA hydrolase, encoded by SPIPO12G0014500, SPIPO12G0014400, SPIPO0G0024500, SPIPO6G0015200, SPIPO11G0063700

Genes (7): SPIPO8G0033400, SPIPO12G0014500, SPIPO12G0014400, SPIPO18G0023200, SPIPO0G0024500, SPIPO6G0015200, SPIPO11G0063700
